# Ribosome biogenesis in eukaryotes - Stigmatella aurantiaca
KEGG pathway sur03008
Organism: Stigmatella aurantiaca (Prokaryotes > Bacteria > Myxococcota > Stigmatella)
The steps and any description are KEGG's general ones. This genome's genes are matched to them by orthology.
Class: Genetic Information Processing > Translation

Ribosomes are the cellular factories responsible for making proteins. In eukaryotes, ribosome biogenesis involves the production and correct assembly of four rRNAs and about 80 ribosomal proteins. It requires hundreds of factors not present in the mature particle. In the absence of these proteins, ribosome biogenesis is stalled and cell growth is terminated even under optimal growth conditions. The primary pre-rRNA transcript is assembled into the 90S pre-ribosome, which contains both 40S and 60S assembly factors. Within this complex, the pre-rRNA is cleaved. pre-60S ribosomes are subjected to several sequential processing steps in the nucleoplasm involving numerous assembly intermediates before it is exported to the cytoplasm and matured into the 60S ribosomal subunit. The pre-40S ribosome is matured to the small ribosomal subunit in the cytoplasm by cleavage.

Genes:
  rnc (STAUR_4306): Ribonuclease III [K03685; EC 3.1.26.3]
  orn (STAUR_0629): Oligoribonuclease [K13288; EC 3.1.-.-]
  STAUR_1282: RIO kinase family protein [K07178; EC 2.7.11.1]
